Organism: Sphingomonas baiyangensis. Proteins placed by automatic annotation (unreviewed entries).

Sub-pathway: GDP-L-fucose from GDP-alpha-D-mannose
Step 2 of 2: GDP-L-fucose synthase (EC 1.1.1.271). Genes: fcl (FBR43_14855, A0A4U1L4Q3)
  GDP-beta-L-fucose + NADP(+) = GDP-4-dehydro-alpha-D-rhamnose + NADPH + H(+) [RHEA:18885]

Pathway: GDP-L-fucose biosynthesis via de novo pathway (nucleotide-sugar biosynthesis) in Sphingomonas baiyangensis.
